Pathway: Lysine biosynthesis - Sebaldella termitidis
KEGG pathway str00300
Organism: Sebaldella termitidis (Prokaryotes > Bacteria > Fusobacteriota > Sebaldella)
Derived from the reference map by orthology, which does not show that the pathway is active here.
Class: Metabolism > Amino acid metabolism

[Lysine biosynthesis, acetyl-DAP pathway, aspartate => lysine (module M00525, partly present)]
1. L-Aspartate => 4-Phospho-L-aspartate. ATP + L-Aspartate <=> ADP + 4-Phospho-L-aspartate (R00480, EC 2.7.2.4). Catalysed by aspartate kinase: Sterm_2990, Sterm_3014.
2. 4-Phospho-L-aspartate => L-Aspartate 4-semialdehyde. L-Aspartate 4-semialdehyde + Orthophosphate + NADP+ <=> 4-Phospho-L-aspartate + NADPH + H+ (R02291, EC 1.2.1.11). Catalysed by aspartate-semialdehyde dehydrogenase: Sterm_2986.
3. L-Aspartate 4-semialdehyde => (2S,4S)-4-Hydroxy-2,3,4,5-tetrahydrodipicolinate. L-Aspartate 4-semialdehyde + Pyruvate <=> (2S,4S)-4-Hydroxy-2,3,4,5-tetrahydrodipicolinate + H2O (R10147, EC 4.3.3.7). Catalysed by 4-hydroxy-tetrahydrodipicolinate synthase: Sterm_2987.
4. (2S,4S)-4-Hydroxy-2,3,4,5-tetrahydrodipicolinate => 2,3,4,5-Tetrahydrodipicolinate. 2,3,4,5-Tetrahydrodipicolinate + NAD+ + H2O <=> (2S,4S)-4-Hydroxy-2,3,4,5-tetrahydrodipicolinate + NADH + H+ (R04198, EC 1.17.1.8). Catalysed by 4-hydroxy-tetrahydrodipicolinate reductase: Sterm_2977. Alternatively: 2,3,4,5-Tetrahydrodipicolinate + NADP+ + H2O <=> (2S,4S)-4-Hydroxy-2,3,4,5-tetrahydrodipicolinate + NADPH + H+ (R04199, EC 1.17.1.8). Catalysed by 4-hydroxy-tetrahydrodipicolinate reductase: Sterm_2977.
5. 2,3,4,5-Tetrahydrodipicolinate => N-Acetyl-L-2-amino-6-oxopimelate. 2,3,4,5-Tetrahydrodipicolinate + Acetyl-CoA + H2O <=> N-Acetyl-L-2-amino-6-oxopimelate + CoA (R04364, EC 2.3.1.89). Catalysed by tetrahydrodipicolinate N-acetyltransferase: Sterm_2976.
6. N-Acetyl-L-2-amino-6-oxopimelate => N6-Acetyl-LL-2,6-diaminoheptanedioate. Reaction R04467. No gene is listed for this step.
7. N6-Acetyl-LL-2,6-diaminoheptanedioate <=> LL-2,6-Diaminoheptanedioate. Reaction R02733. No gene is listed for this step.
8. LL-2,6-Diaminoheptanedioate <=> meso-2,6-Diaminoheptanedioate (R02735, EC 5.1.1.7). Catalysed by diaminopimelate epimerase: Sterm_2989.
9. meso-2,6-Diaminoheptanedioate => L-Lysine. meso-2,6-Diaminoheptanedioate <=> L-Lysine + CO2 (R00451, EC 4.1.1.20). Catalysed by diaminopimelate decarboxylase: Sterm_2991.

[Further reactions]
* 2-Oxoadipate <=> L-2-Aminoadipate. L-2-Aminoadipate + 2-Oxoglutarate <=> 2-Oxoadipate + L-Glutamate (R01939, EC 2.6.1.39). Catalysed by 2-aminoadipate transaminase: Sterm_0115.
* N-Succinyl-2-L-amino-6-oxoheptanedioate <=> N-Succinyl-LL-2,6-diaminoheptanedioate. N-Succinyl-LL-2,6-diaminoheptanedioate + 2-Oxoglutarate <=> N-Succinyl-2-L-amino-6-oxoheptanedioate + L-Glutamate (R04475, EC 2.6.1.17). Catalysed by acetylornithine/N-succinyldiaminopimelate aminotransferase: Sterm_1907.
* meso-2,6-Diaminoheptanedioate => UDP-N-acetylmuramoyl-L-alanyl-gamma-D-glutamyl-meso-2,6-diaminopimelate. ATP + UDP-N-acetylmuramoyl-L-alanyl-D-glutamate + meso-2,6-Diaminoheptanedioate <=> ADP + Orthophosphate + UDP-N-acetylmuramoyl-L-alanyl-gamma-D-glutamyl-meso-2,6-diaminopimelate (R02788, EC 6.3.2.13). Catalysed by UDP-N-acetylmuramoyl-L-alanyl-D-glutamate--2,6-diaminopimelate ligase: Sterm_0384.
* UDP-N-acetylmuramoyl-L-alanyl-gamma-D-glutamyl-meso-2,6-diaminopimelate => UDP-N-acetylmuramoyl-L-alanyl-D-glutamyl-6-carboxy-L-lysyl-D-alanyl-D-alanine. ATP + UDP-N-acetylmuramoyl-L-alanyl-gamma-D-glutamyl-meso-2,6-diaminopimelate + D-Alanyl-D-alanine <=> ADP + Orthophosphate + UDP-N-acetylmuramoyl-L-alanyl-D-glutamyl-6-carboxy-L-lysyl-D-alanyl-D-alanine (R04617, EC 6.3.2.10). Catalysed by UDP-N-acetylmuramoyl-tripeptide--D-alanyl-D-alanine ligase: Sterm_0156.
* L-Homoserine <=> L-Aspartate 4-semialdehyde. L-Homoserine + NAD+ <=> L-Aspartate 4-semialdehyde + NADH + H+ (R01773, EC 1.1.1.3). Catalysed by homoserine dehydrogenase: Sterm_3015.
* L-Homoserine <=> L-Aspartate 4-semialdehyde. L-Homoserine + NADP+ <=> L-Aspartate 4-semialdehyde + NADPH + H+ (R01775, EC 1.1.1.3). Catalysed by homoserine dehydrogenase: Sterm_3015.
